Glycine biosynthesis in Blautia argi

Class: Amino-acid biosynthesis. Proteins placed by automatic annotation (unreviewed entries).

Sub-pathway: glycine from L-serine
Step 1 of 1: glycine hydroxymethyltransferase (EC 2.1.2.1). Genes: glyA (DQQ01_02715, A0A2Z4U8B9)
  (6R)-5,10-methylene-5,6,7,8-tetrahydrofolate + glycine + H2O = (6S)-5,6,7,8-tetrahydrofolate + L-serine [RHEA:15481]
